Tetrahydrofolate interconversion in Candidatus Tremblayella princeps

Class: One-carbon metabolism. Proteins placed by automatic annotation (unreviewed entries).

Member: methylenetetrahydrofolate reductase (NADH) (EC 1.5.1.54); methylenetetrahydrofolate reductase [NAD(P)H] (EC 1.5.1.20). Genes: metF (Q8KTS2), metF (PLON_TP00042, A0A143WMN0)
  (6S)-5-methyl-5,6,7,8-tetrahydrofolate + NAD(+) = (6R)-5,10-methylene-5,6,7,8-tetrahydrofolate + NADH + H(+) [RHEA:19821]
